Lipoate Biosynthesis and Incorporation I (SMP0313682, PW319341)

Organism: Bacteroides xylanisolvens XB1A
Category: Metabolite Pathway / Metabolic
Propagated by homology from SMP0002119

Reactions among these elements:
1. a [lipoyl-carrier protein] N6-octanoyl-L-lysine + 2 S-Adenosylmethionine + 2 a sulfurated [sulfur carrier]  + 2 Reduced ferredoxin => Protein N6-(lipoyl)lysine + 2 5'-Deoxyadenosine + 2 L-Methionine + 2 an unsulfurated [sulfur carrier] + 2 Oxidized ferredoxin; enzyme: lipoyl synthase

Proteins:
Octanoyltransferase; Lipoyl synthase

Genes in the diagram:
BXY_07090, lipA

Compounds and other labels in the diagram:
5'-Deoxyadenosine; a [lipoyl-carrier protein]-L-lysine; a [lipoyl-carrier protein] N6-octanoyl-L-lysine; a holo-[acyl-carrier protein]; an acetyl-[acp]; an unsulfurated [sulfur carrier]; a sulfurated [sulfur carrier]; Hydrogen Ion; L-Methionine; Oxidized ferredoxin; Protein N6-(lipoyl)lysine; Reduced ferredoxin; S-Adenosylmethionine

Summary:
Lipoate is an essential cofactor for key enzymes of oxidative metabolism. Mechanism of lipoate biosynthesis is similar to biotin biosynthesis. Octanoyltransferase facilitates the tranfer of octanoate moiety from octanoate-ACP to particular lysyl residues in lipoate-dependent enzymes. This process regenerates the acyl-carrier in the process, and create an octanylated domains in lipoate-dependent enzymes. Lipoyl synthase combines with S-adenosyl-L-methionine to generate an active lipoylated domain by converting the octanoyl side chain to an active lipoyl. Lipoyl synthase also split S-Adenosyl methionine (AdoMet) into 5'-deoxyadenosyl radical (later becomes 5'-deoxyadenosine by abstracting a hydrogen from a C-H bond) and L-methionine. L-methionine will undergo S-Adenosyl-L-Methionine Biosynthesis.